# Bacterial secretion system - Streptomyces fodineus
KEGG pathway spun03070
Organism: Streptomyces fodineus (Prokaryotes > Bacteria > Actinomycetota > Streptomyces)
Genes are placed on KEGG's reference pathway by orthology. The organism may not use every step.
Class: Environmental Information Processing > Membrane transport

Genes
BFF78_34000: protein-export membrane protein SecD [K03072]
BFF78_34005: protein-export membrane protein SecF [K03074]
BFF78_17595: preprotein translocase subunit SecE [K03073]
BFF78_31550: preprotein translocase subunit SecG [K03075]
BFF78_17400: preprotein translocase subunit SecY [K03076]
BFF78_33995: preprotein translocase subunit YajC [K03210]
BFF78_21245: membrane protein insertase YidC [K03217]
BFF78_26150: hypothetical protein [K03217]
BFF78_25470: preprotein translocase subunit SecA [K03070; EC 7.4.2.8]
BFF78_13095: signal recognition particle-docking protein FtsY [K03110]
BFF78_13065: signal recognition particle protein [K03106; EC 3.6.5.4]
BFF78_20460: hypothetical protein [K03116]
BFF78_33365: preprotein translocase subunit TatA [K03116]
BFF78_07720: preprotein translocase [K03117]
BFF78_15230: preprotein translocase [K03117]
BFF78_33370: twin arginine-targeting protein translocase TatC [K03118]
